One subsystem of 698960.3 (emmamglass/bacterialvaginosis_interactions), a genome-scale metabolic model of Gardnerella greenwoodii 00703Dmash: 14 reactions and 9 genes.
The model file names no subsystems; reactions are grouped by the subsystem or pathway that their identifiers have in BiGG, VMH, KEGG or MetaCyc, so a group may be only a fragment of its pathway.
Identifiers like lpil:LIP_0154 are KEGG genes, often of other species, which seem to stand in for this genome's matching genes.

1. 5-Formyltetrahydrofolate Cyclo-Ligase, EC 6.3.3.2
   5-Formyltetrahydrofolate + ATP → 5-10-Methenyltetrahydrofolate + ADP + Phosphate  (cytosol)
   Genes: lpil:LIP_0154

2. N2-Formyl-N1-(5-phospho-D-ribosyl)glycinamide formyltransferase, EC 2.1.2.2
   2 H+ + Tetrahydrofolate + N-Formyl-GAR ⇌ H2O + 5-10-Methenyltetrahydrofolate + GAR  (cytosol)
   Genes: gva:HMPREF0424_1029

3. Methenyltetrahydrofolate Cyclohydrolase, EC 3.5.4.9
   H+ + 10-Formyltetrahydrofolate ⇌ H2O + 5-10-Methenyltetrahydrofolate  (cytosol)
   Genes: gva:HMPREF0424_0600

4. Methylenetetrahydrofolate Dehydrogenase (Nadp+), EC 1.5.1.5
   NADPH + 5-10-Methenyltetrahydrofolate ⇌ NADP + 5-10-Methylenetetrahydrofolate  (cytosol)
   Genes: gva:HMPREF0424_0600

5. 5-Methyltetrahydrofolate:Nad+ Oxidoreductase, EC 1.5.1.20
   NADH + H+ + 5-10-Methylenetetrahydrofolate ⇌ NAD + 5-Methyltetrahydrofolate  (cytosol)
   Genes: gva:HMPREF0424_0933

6. 5,10-methylenetetrahydrofolate reductase (FADH)-(NADP), EC 1.5.1.20
   NADPH + H+ + 5-10-Methylenetetrahydrofolate ⇌ NADP + 5-Methyltetrahydrofolate  (cytosol)
   Genes: gva:HMPREF0424_0933

7. 10-Formyltetrahydrofolate:L-methionyl-tRNA N-formyltransferase, EC 2.1.2.9
   10-Formyltetrahydrofolate + L-Methionyl-tRNA ⇌ Tetrahydrofolate + N-Formylmethionyl-tRNA + H+  (cytosol)
   Genes: exm:U719_10860 or tmr:Tmar_0918 or gva:HMPREF0424_0899

8. 5,6,7,8-Tetrahydrofolate:Nadp+ Oxidoreductase, EC 1.5.1.3
   Folate + 2 NADPH + 2 H+ ⇌ 2 NADP + Tetrahydrofolate  (cytosol)
   Genes: gva:HMPREF0424_0405

9. 5,6,7,8-tetrahydrofolate:NADP+ oxidoreductase, EC 1.5.1.3
   NADP + Tetrahydrofolate ⇌ NADPH + H+ + Dihydrofolate  (cytosol)
   Genes: gva:HMPREF0424_0405

10. Dihydrofolate:NAD+ oxidoreductase, EC 1.5.1.3
   NAD + Dihydrofolate ⇌ NADH + H+ + Folate  (cytosol)
   Genes: gva:HMPREF0424_0405

11. 5,6,7,8-Tetrahydrofolate:NAD+ oxidoreductase, EC 1.5.1.3
   2 NAD + Tetrahydrofolate ⇌ 2 NADH + 2 H+ + Folate  (cytosol)
   Genes: gva:HMPREF0424_0405

12. Dihydrofolate:NADP+ oxidoreductase, EC 1.5.1.3
   NADP + Dihydrofolate ⇌ NADPH + H+ + Folate  (cytosol)
   Genes: gva:HMPREF0424_0405

13. 5,6,7,8-Tetrahydrofolate:NAD+ oxidoreductase, EC 1.5.1.3
   NADH + H+ + Dihydrofolate ⇌ NAD + Tetrahydrofolate  (cytosol)
   Genes: gva:HMPREF0424_0405

14. Formate--Tetrahydrofolate Ligase, EC 6.3.4.3
   Formate + ATP + Tetrahydrofolate ⇌ ADP + Phosphate + 10-Formyltetrahydrofolate  (cytosol)
   Genes: gva:HMPREF0424_1261

Subsystem: One carbon pool by folate